XMP biosynthesis via salvage pathway in Sphingobacterium detergens

Class: Purine metabolism. Proteins placed by automatic annotation (unreviewed entries).

Sub-pathway: XMP from xanthine
Step 1 of 1: xanthine phosphoribosyltransferase (EC 2.4.2.22). Genes: xpt (DFQ12_0359, A0A420BFR3)
  XMP + diphosphate = xanthine + 5-phospho-alpha-D-ribose 1-diphosphate [RHEA:10800]
